Organism: Cucumis sativus L.
Source: MapMan bin assignment (PLAZA 5.0)

Genes assigned to this bin (1):
- CsaV3_7G029840

MapMan bin: RNA biosynthesis > RNA polymerase II-dependent transcription > transcription co-activation > TFIId complex > component SPT3/TAF13
Identifier: 15.3.4.2.8
Parent bin: RNA biosynthesis > RNA polymerase II-dependent transcription > transcription co-activation > TFIId complex
